A KEGG organism pathway
Organism: Erwinia rhapontici (Prokaryotes > Bacteria > Enterobacteria > Erwinia)
Projected from a reference pathway through KEGG orthologs, so not all of it need apply to this organism.

Reaction sequence 1:
Step 1: Pyruvate + Thiamin diphosphate => 2-(alpha-Hydroxyethyl)thiamine diphosphate. Pyruvate + Thiamin diphosphate <=> 2-(alpha-Hydroxyethyl)thiamine diphosphate + CO2 (R00014, EC 1.2.4.1). Catalysed by pyruvate dehydrogenase E1 component: aceE (LJN55_19215).
Step 2: 2-(alpha-Hydroxyethyl)thiamine diphosphate + Enzyme N6-(lipoyl)lysine <=> [Dihydrolipoyllysine-residue acetyltransferase] S-acetyldihydrolipoyllysine + Thiamin diphosphate (R03270, EC 1.2.4.1). Catalysed by pyruvate dehydrogenase E1 component: aceE.
Step 3: [Dihydrolipoyllysine-residue acetyltransferase] S-acetyldihydrolipoyllysine => Acetyl-CoA + Enzyme N6-(dihydrolipoyl)lysine. Acetyl-CoA + Enzyme N6-(dihydrolipoyl)lysine <=> CoA + [Dihydrolipoyllysine-residue acetyltransferase] S-acetyldihydrolipoyllysine (R02569, EC 2.3.1.12). Catalysed by pyruvate dehydrogenase E2 component (dihydrolipoyllysine-residue acetyltransferase): aceF (LJN55_19210).
* Alternative to steps 1-3: Pyruvate => Acetyl-CoA. Pyruvate + CoA + NAD+ <=> Acetyl-CoA + CO2 + NADH + H+ (R00209, EC 1.2.1.104). Catalysed by pyruvate dehydrogenase E1 component: aceE; dihydrolipoyl dehydrogenase: lpdA (LJN55_19205); pyruvate dehydrogenase E2 component (dihydrolipoyllysine-residue acetyltransferase): aceF.
Step 4: Enzyme N6-(dihydrolipoyl)lysine <=> Enzyme N6-(lipoyl)lysine. Enzyme N6-(dihydrolipoyl)lysine + NAD+ <=> Enzyme N6-(lipoyl)lysine + NADH + H+ (R07618, EC 1.8.1.4). Catalysed by dihydrolipoyl dehydrogenase: lpdA.

Reaction sequence 2:
Step 1: Octanoyl-[acp] => [Lipoyl-carrier protein E2]-N6-octanoyl-L-lysine. Octanoyl-[acp] + Lipoyl-carrier protein E2 <=> [Lipoyl-carrier protein E2]-N6-octanoyl-L-lysine + Acyl-carrier protein (R12427, EC 2.3.1.181). Catalysed by lipoyl(octanoyl) transferase: lipB (LJN55_06080).
Step 2: [Lipoyl-carrier protein E2]-N6-octanoyl-L-lysine => Enzyme N6-(dihydrolipoyl)lysine. [Lipoyl-carrier protein E2]-N6-octanoyl-L-lysine + [Fe-S] cluster scaffold protein carrying a [4Fe-4S]2+ cluster + 2 S-Adenosyl-L-methionine + 2 Reduced [2Fe-2S] ferredoxin + 8 H+ <=> Enzyme N6-(dihydrolipoyl)lysine + [Fe-S] cluster scaffold protein + 2 Hydrogen sulfide + 4 Fe2+ + 2 L-Methionine + 2 5'-Deoxyadenosine + 2 Oxidized [2Fe-2S] ferredoxin (R12423, EC 2.8.1.8). Catalysed by lipoyl synthase: lipA (LJN55_06075).
Step 3: From the substrate of step 1: Octanoyl-[acp] => [Glycine cleavage system H]-N6-octanoyl-L-lysine. Octanoyl-[acp] + Glycine cleavage system H <=> [Glycine cleavage system H]-N6-octanoyl-L-lysine + Acyl-carrier protein (R12428, EC 2.3.1.181). Catalysed by lipoyl(octanoyl) transferase: lipB.
Step 4: [Glycine cleavage system H]-N6-octanoyl-L-lysine => Dihydrolipoylprotein. [Glycine cleavage system H]-N6-octanoyl-L-lysine + [Fe-S] cluster scaffold protein carrying a [4Fe-4S]2+ cluster + 2 S-Adenosyl-L-methionine + 2 Reduced [2Fe-2S] ferredoxin + 8 H+ <=> Dihydrolipoylprotein + [Fe-S] cluster scaffold protein + 2 Hydrogen sulfide + 4 Fe2+ + 2 L-Methionine + 2 5'-Deoxyadenosine + 2 Oxidized [2Fe-2S] ferredoxin (R12424, EC 2.8.1.8). Catalysed by lipoyl synthase: lipA.

Reaction sequence 3:
Step 1: Glycine + Lipoylprotein <=> [Protein]-S8-aminomethyldihydrolipoyllysine + CO2 (R03425, EC 1.4.4.2). Catalysed by glycine cleavage system P protein (glycine dehydrogenase): gcvP (LJN55_04370).
Step 2: [Protein]-S8-aminomethyldihydrolipoyllysine + Tetrahydrofolate <=> Dihydrolipoylprotein + 5,10-Methylenetetrahydrofolate + Ammonia (R04125, EC 2.1.2.10). Catalysed by glycine cleavage system T protein (aminomethyltransferase): gcvT (LJN55_04360).
Step 3: Dihydrolipoylprotein <=> Lipoylprotein. Dihydrolipoylprotein + NAD+ <=> Lipoylprotein + NADH + H+ (R03815, EC 1.8.1.4). Catalysed by dihydrolipoyl dehydrogenase: lpdA.
Step 4: From the substrate of step 2: Glycine + Tetrahydrofolate => Ammonia + 5,10-Methylenetetrahydrofolate. Glycine + Tetrahydrofolate + NAD+ <=> 5,10-Methylenetetrahydrofolate + Ammonia + CO2 + NADH + H+ (R01221, EC 1.4.1.27). Catalysed by glycine cleavage system P protein (glycine dehydrogenase): gcvP; dihydrolipoyl dehydrogenase: lpdA; glycine cleavage system T protein (aminomethyltransferase): gcvT; glycine cleavage system H protein: gcvH (LJN55_04365).

Further reactions:
* 2-Oxoglutarate + Thiamin diphosphate => 3-Carboxy-1-hydroxypropyl-ThPP. 2-Oxoglutarate + Thiamin diphosphate <=> 3-Carboxy-1-hydroxypropyl-ThPP + CO2 (R00621, EC 1.2.4.2). Catalysed by 2-oxoglutarate dehydrogenase E1 component: sucA (LJN55_06395).
* 3-Carboxy-1-hydroxypropyl-ThPP + Enzyme N6-(lipoyl)lysine <=> [Dihydrolipoyllysine-residue succinyltransferase] S-succinyldihydrolipoyllysine + Thiamin diphosphate (R03316, EC 1.2.4.2). Catalysed by 2-oxoglutarate dehydrogenase E1 component: sucA.
* [Dihydrolipoyllysine-residue succinyltransferase] S-glutaryldihydrolipoyllysine => Enzyme N6-(dihydrolipoyl)lysine + Glutaryl-CoA. Glutaryl-CoA + Enzyme N6-(dihydrolipoyl)lysine <=> CoA + [Dihydrolipoyllysine-residue succinyltransferase] S-glutaryldihydrolipoyllysine (R02571, EC 2.3.1.61). Catalysed by 2-oxoglutarate dehydrogenase E2 component (dihydrolipoamide succinyltransferase): odhB (LJN55_06400).
* [Dihydrolipoyllysine-residue succinyltransferase] S-succinyldihydrolipoyllysine => Succinyl-CoA + Enzyme N6-(dihydrolipoyl)lysine. Succinyl-CoA + Enzyme N6-(dihydrolipoyl)lysine <=> CoA + [Dihydrolipoyllysine-residue succinyltransferase] S-succinyldihydrolipoyllysine (R02570, EC 2.3.1.61). Catalysed by 2-oxoglutarate dehydrogenase E2 component (dihydrolipoamide succinyltransferase): odhB.

Name of this pathway: Lipoic acid metabolism - Erwinia rhapontici
KEGG pathway erp00785
Class: Metabolism > Metabolism of cofactors and vitamins

Modules complete in this genome:
* Glycine cleavage system (M00621)
* Pyruvate oxidation, pyruvate => acetyl-CoA (M00307)
* Lipoic acid biosynthesis, plants and bacteria, octanoyl-ACP => dihydrolipoyl-E2/H (M00881)
